A KEGG organism pathway
Organism: Brevundimonas fontaquae (Prokaryotes > Bacteria > Alphaproteobacteria > Brevundimonas)
Derived from the reference map by orthology, which does not show that the pathway is active here.
Only part of this genome's gene assignments is listed here.

Interactions and regulation (reference wiring, genes placed by orthology)
* JX001_05110 [qseB] induces expression of motA.
* The complex of JX001_16020 [cheA] + JX001_00390 [mcp]/JX001_14305 [mcp] activates JX001_14290 [cheB] by phosphorylation.
* JX001_14290 [cheB] inhibits JX001_00390 [mcp]/JX001_14305 [mcp] by demethylation.
* JX001_14295 [cheR]/JX001_16010 [cheR] activates JX001_00390 [mcp]/JX001_14305 [mcp] by methylation.
* Oxygen is linked to JX001_16045 [fixL] (relation type not given).

Genes
* JX001_04990: cbb3-type cytochrome c oxidase subunit I [K00404; EC 7.1.1.9]
* petA (JX001_07130): ubiquinol-cytochrome c reductase iron-sulfur subunit [K00411; EC 7.1.1.8]
* JX001_07140: cytochrome c1 [K00413]
* cydX (JX001_07035): cytochrome bd-I ubiquinol oxidase subunit X [K00424; EC 7.1.1.7]
* cydB (JX001_05005): cytochrome bd ubiquinol oxidase subunit II [K00426; EC 7.1.1.7]
* cydB (JX001_07030): cytochrome bd ubiquinol oxidase subunit II [K00426; EC 7.1.1.7]
* JX001_14295: chemotaxis protein CheR [K00575; EC 2.1.1.80]
* JX001_16010: protein-glutamate O-methyltransferase [K00575; EC 2.1.1.80]
* JX001_00725: acetyl-CoA C-acetyltransferase [K00626; EC 2.3.1.9]
* JX001_03610: acetyl-CoA C-acetyltransferase [K00626; EC 2.3.1.9]
* JX001_04660: acetyl-CoA C-acyltransferase [K00626; EC 2.3.1.9]
* JX001_05780: acetyl-CoA C-acyltransferase [K00626; EC 2.3.1.9]
* glnD (JX001_01885): [protein-PII] uridylyltransferase [K00990; EC 2.7.7.59]
* kdpA (JX001_10905): potassium-transporting ATPase potassium-binding subunit [K01546]
* kdpB (JX001_10900): potassium-transporting ATPase ATP-binding subunit [K01547; EC 7.2.2.6]
* kdpC (JX001_10885): potassium-transporting ATPase KdpC subunit [K01548]
* wecB (JX001_14090): UDP-N-acetylglucosamine 2-epimerase (non-hydrolysing) [K01791; EC 5.1.3.14]
* glnA (JX001_10250): type I glutamate--ammonia ligase [K01915; EC 6.3.1.2]
* cpaB (JX001_04165): pilus assembly protein CpaB [K02279]
* JX001_04180: pilus assembly protein CpaE [K02282]
* dnaA (JX001_00005): chromosomal replication initiator protein [K02313]
* motA (JX001_00055): chemotaxis protein MotA [K02556]
* rpoN (JX001_15565): RNA polymerase sigma-54 factor [K03092]
* JX001_00390: PAS domain-containing protein [K03406]
* JX001_14305: methyl-accepting chemotaxis protein [K03406]
* JX001_16020: chemotaxis protein CheA [K03407; EC 2.7.13.3]
* JX001_14290: chemotaxis response regulator protein-glutamate methylesterase [K03412; EC 3.1.1.61, 3.5.1.44]
* phoB (JX001_13415): two-component system, OmpR family, phosphate regulon response regulator PhoB [K07657]
* JX001_05110: response regulator transcription factor [K07666]
* JX001_00255: cytochrome c family protein [K08738]
* JX001_12415: cytochrome c family protein [K08738]
* JX001_03505: PA-phosphatase [K09474; EC 3.1.3.2]
* JX001_15000: HAMP domain-containing histidine kinase [K11357; EC 2.7.13.3]
* JX001_16045: ATP-binding protein [K14986; EC 2.7.13.3]
* JX001_08880: response regulator [K20974; EC 2.7.13.3]

This pathway is Two-component system - Brevundimonas fontaquae.
KEGG pathway bfq02020
Class: Environmental Information Processing > Signal transduction
